Phosphatidylethanolamine biosynthesis in Vreelandella hamiltonii

Class: Phospholipid metabolism. Proteins placed by automatic annotation (unreviewed entries).

Sub-pathway: phosphatidylethanolamine from CDP-diacylglycerol
Step 2 of 2: phosphatidylserine decarboxylase (EC 4.1.1.65). Genes: psd (GCM10007157_08320, A0A8H9I361)
  a 1,2-diacyl-sn-glycero-3-phospho-L-serine + H(+) = a 1,2-diacyl-sn-glycero-3-phosphoethanolamine + CO2 [RHEA:20828]
